RNA processing > organelle machinery > RNA modification > C-to-U RNA editing > RNA editing co-factor (WTG1)
Zostera marina, MapMan bin assignment (PLAZA 5.0)

Identifier: 16.11.3.3.5
Parent bin: RNA processing > organelle machinery > RNA modification > C-to-U RNA editing

Genes assigned to this bin (1):
- Zosma05g11960
